Pathway: Teichoic acid biosynthesis - Actibacterium sp. EMB200-NS6
KEGG pathway con00552
Organism: Actibacterium sp. EMB200-NS6 (Prokaryotes > Bacteria > Alphaproteobacteria > Actibacterium)
Derived from the reference map by orthology, which does not show that the pathway is active here.
Only part of this genome's gene assignments is listed here.
Class: Metabolism > Glycan biosynthesis and metabolism

[Reactions]
* di-trans,poly-cis-Undecaprenyl diphosphate => di-trans,poly-cis-Undecaprenyl phosphate. di-trans,poly-cis-Undecaprenyl diphosphate + H2O <=> di-trans,poly-cis-Undecaprenyl phosphate + Orthophosphate (R05627, EC 3.6.1.27). Catalysed by undecaprenyl-diphosphatase: TQ29_00615.
